XMP biosynthesis via de novo pathway in Prunus persica

Class: Purine metabolism. Proteins placed by automatic annotation (unreviewed entries).

Sub-pathway: XMP from IMP
Step 1 of 1: IMP dehydrogenase (EC 1.1.1.205). Genes: PRUPE_4G129200 (M5X1V1)
  IMP + NAD(+) + H2O = XMP + NADH + H(+) [RHEA:11708]
